L-methionine biosynthesis via de novo pathway in Salegentibacter salinarum

Class: Amino-acid biosynthesis. Proteins placed by automatic annotation (unreviewed entries).

Sub-pathway: L-homocysteine from O-succinyl-L-homoserine
Step 1 of 1. Genes: metZ (APR41_11025, A0A2N0TM61)
  O-succinyl-L-homoserine + hydrogen sulfide = L-homocysteine + succinate [RHEA:27826]

Sub-pathway: L-homoserine from L-aspartate
Step 1 of 3: aspartate kinase (EC 2.7.2.4). Genes: APR41_06595 (A0A2N0TQX3), APR41_02310 (A0A2N0U480)
  L-aspartate + ATP = 4-phospho-L-aspartate + ADP [RHEA:23776]
Step 1 of 3: aspartate kinase (EC 2.7.2.4); homoserine dehydrogenase (EC 1.1.1.3). Genes: APR41_08225 (A0A2N0TPW2)
  L-aspartate + ATP = 4-phospho-L-aspartate + ADP [RHEA:23776]
  L-homoserine + NAD(+) = L-aspartate 4-semialdehyde + NADH + H(+) [RHEA:15757]
  L-homoserine + NADP(+) = L-aspartate 4-semialdehyde + NADPH + H(+) [RHEA:15761]
Step 2 of 3: aspartate-semialdehyde dehydrogenase (EC 1.2.1.11). Genes: asd (APR41_00870, A0A2N0U3H0)
  L-aspartate 4-semialdehyde + phosphate + NADP(+) = 4-phospho-L-aspartate + NADPH + H(+) [RHEA:24284]
Step 3 of 3: homoserine dehydrogenase (EC 1.1.1.3). Genes: APR41_11030 (A0A2N0TM52)
  L-homoserine + NAD(+) = L-aspartate 4-semialdehyde + NADH + H(+) [RHEA:15757]
  L-homoserine + NADP(+) = L-aspartate 4-semialdehyde + NADPH + H(+) [RHEA:15761]

Sub-pathway: L-methionine from L-homocysteine (MetE route)
Step 1 of 1: 5-methyltetrahydropteroyltriglutamate--homocysteine S-methyltransferase (EC 2.1.1.14). Genes: metE (APR41_01325, A0A2N0U3W0)
  5-methyltetrahydropteroyltri-L-glutamate + L-homocysteine = tetrahydropteroyltri-L-glutamate + L-methionine [RHEA:21196]

Sub-pathway: L-methionine from L-homocysteine (MetH route)
Step 1 of 1: methionine synthase (EC 2.1.1.13). Genes: APR41_10965 (A0A2N0TM36)
  (6S)-5-methyl-5,6,7,8-tetrahydrofolate + L-homocysteine = (6S)-5,6,7,8-tetrahydrofolate + L-methionine [RHEA:11172]
